# Nucleotide metabolism > pyrimidines > catabolism > dihydropyrimidine dehydrogenase (PYD1)

Organism: Lotus japonicus
Source: MapMan bin assignment (MapMan store resource 543)

Genes assigned to this bin (1):
- lotjagi2g1v0192600

Identifier: 6.2.4.3
Parent bin: Nucleotide metabolism > pyrimidines > catabolism
